Nucleotide Salvage Pathway in Devriesea agamarum IMP2
Subsystem of EMBL GEMs Devriesea agamarum IMP2, a genome-scale metabolic model of Devriesea agamarum IMP2. It holds 79 reactions and 40 genes.
The model file names no subsystems; reactions are grouped by the subsystem or pathway that their identifiers have in BiGG, VMH, KEGG or MetaCyc, so a group may be only a fragment of its pathway.

reaction | equation | compartment | EC | gene rule | PMID
Adenosine deaminase | Adenosine + H+ + H2O → Inosine + Ammonium | cytosol | 3.5.4.4 | WP_084252982.1 | -
Inosine hydrolase | H2O + Inosine → Hypoxanthine + D-Ribose | cytosol | 3.2.2.8 | WP_084252759.1 | -
Hypoxanthine phosphoribosyltransferase (Hypoxanthine) | Hypoxanthine + 5-Phospho-alpha-D-ribose 1-diphosphate → IMP + Diphosphate | cytosol | 2.4.2.8 | WP_058234395.1 | -
Purine-nucleoside phosphorylase (Inosine) | Inosine + Phosphate ⇌ Hypoxanthine + Alpha-D-Ribose 1-phosphate | cytosol | 2.4.2.15 | WP_058235616.1 | -
Purine-nucleoside phosphorylase (Deoxyinosine) | Deoxyinosine + Phosphate ⇌ 2-Deoxy-D-ribose 1-phosphate + Hypoxanthine | cytosol | 2.4.2.4 | WP_058235616.1 | -
Deoxyuridine phosphorylase | Deoxyuridine + Phosphate ⇌ 2-Deoxy-D-ribose 1-phosphate + Uracil | cytosol | 2.4.2.4 | WP_058234691.1 | -
Purine-nucleoside phosphorylase (Deoxyadenosine) | Deoxyadenosine + Phosphate ⇌ 2-Deoxy-D-ribose 1-phosphate + Adenine | cytosol | 2.4.2.1 | WP_058234691.1 or WP_058235616.1 | -
Purine-nucleoside phosphorylase (Deoxyguanosine) | Deoxyguanosine + Phosphate ⇌ 2-Deoxy-D-ribose 1-phosphate + Guanine | cytosol | 2.4.2.4 | WP_058235616.1 | -
Thymidine phosphorylase | Phosphate + Thymidine ⇌ 2-Deoxy-D-ribose 1-phosphate + Thymine | cytosol | 2.4.2.4 | WP_058233754.1 | -
Guanine phosphoribosyltransferase | Guanine + 5-Phospho-alpha-D-ribose 1-diphosphate → GMP + Diphosphate | cytosol | 2.4.2.8 | WP_058233879.1 or WP_058234395.1 | -
Guanylate kinase (GMP:ATP) | ATP + GMP ⇌ ADP + GDP | cytosol | 2.7.4.8 | WP_058233929.1 | -
Purine-nucleoside phosphorylase (Guanosine) | Guanosine + Phosphate ⇌ Guanine + Alpha-D-Ribose 1-phosphate | cytosol | 2.4.2.15 | WP_058235616.1 | -
Purine-nucleoside phosphorylase (Adenosine) | Adenosine + Phosphate ⇌ Adenine + Alpha-D-Ribose 1-phosphate | cytosol | 2.4.2.1 | WP_058234691.1 or WP_058235616.1 | -
Adenine phosphoribosyltransferase | Adenine + 5-Phospho-alpha-D-ribose 1-diphosphate → AMP + Diphosphate | cytosol | 2.4.2.8 | WP_058233879.1 | -
Purine-nucleoside phosphorylase (Xanthosine) | Phosphate + Xanthosine ⇌ Alpha-D-Ribose 1-phosphate + Xanthine | cytosol | 2.4.2.1 | WP_058235616.1 | -
Xanthine dehydrogenase | H2O + NAD+ + Xanthine → H+ + NADH + Urate | cytosol | 1.17.1.4 | WP_058235495.1 | -
Uracil phosphoribosyltransferase | 5-Phospho-alpha-D-ribose 1-diphosphate + Uracil → Diphosphate + UMP | cytosol | 2.4.2.9 | WP_058233923.1 or WP_058235241.1 | -
UMP kinase | ATP + UMP ⇌ ADP + UDP | cytosol | 2.7.4.4 | WP_058233971.1 or WP_058235524.1 | -
Adenylate kinase | AMP + ATP ⇌ 2 ADP | cytosol | 2.7.4.3 | WP_058235956.1 | -
Adentylate kinase (GTP) | AMP + GTP ⇌ ADP + GDP | cytosol | 2.7.4.4 | WP_058235956.1 | -
Adenosine kinase | Adenosine + ATP → ADP + AMP + H+ | cytosol | 2.7.1.74 | WP_058235956.1 | -
ADPribose diphosphatase | ADPribose + H2O → AMP + 2 H+ + Alpha-D-Ribose 5-phosphate | cytosol | 3.6.1.13 | WP_058234570.1 or WP_084252635.1 or WP_084252936.1 or WP_084253054.1 | -
Ap4A synthetase | 2 ATP + H+ → P1,P4-Bis(5'-adenosyl) tetraphosphate + Diphosphate | cytosol | 2.7.7 | WP_058234390.1 | -
Ap4A hydrolase | P1,P4-Bis(5'-adenosyl) tetraphosphate + H2O → 2 ADP + 2 H+ | cytosol | 3.6.1.41 | - | -
ATP amine hydrolysis (spontaneous) | ATP + H+ + H2O → ITP + Ammonium | cytosol | 3.5.4.18 | none (spontaneous) | -
Adentylate kinase (ITP) | AMP + ITP ⇌ ADP + IDP | cytosol | - | WP_058235956.1 | -
Nucleoside-triphosphatase (ITP) | H2O + ITP → H+ + IDP + Phosphate | cytosol | 3.6.1.5 | WP_058235739.1 | -
Nucleoside triphosphate pyrophosphorylase (itp) | H2O + ITP → H+ + IMP + Diphosphate | cytosol | 3.6.1.8 | WP_058235638.1 or WP_084252741.1 | -
Cytosine deaminase | Cytosine + H+ + H2O → Ammonium + Uracil | cytosol | 3.5.4.1 | WP_058235944.1 | -
Cytidine deaminase | Cytidine + H+ + H2O → Ammonium + Uridine | cytosol | 3.5.4.5 | WP_084253053.1 | -
Uridine kinase  ATPUridine | ATP + Uridine → ADP + H+ + UMP | cytosol | 2.7.1.48 | WP_084253054.1 | -
Uridine kinase (GTP:Uridine) | GTP + Uridine → GDP + H+ + UMP | cytosol | 2.7.1.48 | WP_084253054.1 | -
Cytidine kinase (GTP) | Cytidine + GTP → CMP + GDP + H+ | cytosol | 2.7.1.48 | WP_084253054.1 | -
Cytidylate kinase (CMP) | ATP + CMP ⇌ ADP + CDP | cytosol | 2.7.4.25 | WP_058233971.1 | -
Nucleoside-diphosphate kinase (ATP:CDP) | ATP + CDP ⇌ ADP + CTP | cytosol | 2.7.4.6 | WP_058235503.1 | -
Nucleoside-triphosphatase (CTP) | CTP + H2O → CDP + H+ + Phosphate | cytosol | 3.6.1.5 | WP_058235739.1 | -
Ribonucleoside-diphosphate reductase (CDP) | CDP + Reduced thioredoxin → DCDP + H2O + Oxidized thioredoxin | cytosol | 1.17.4.1 | WP_058233884.1 or (WP_058234507.1 and WP_058235777.1) | -
Cytidylate kinase (dCMP) | ATP + DCMP ⇌ ADP + DCDP | cytosol | 2.7.4.25 | WP_058233971.1 | -
Nucleoside-diphosphate kinase (ATP:dCDP) | ATP + DCDP ⇌ ADP + DCTP | cytosol | 2.7.4.6 | WP_058235503.1 | -
DCTP deaminase | DCTP + H+ + H2O → DUTP + Ammonium | cytosol | 3.5.4.13 | WP_084252782.1 | -
DUTP diphosphatase | DUTP + H2O → DUMP + H+ + Diphosphate | cytosol | 3.6.1.23 | WP_084252648.1 | -
Thymidylate synthase | DUMP + 5,10-Methylenetetrahydrofolate → 7,8-Dihydrofolate + DTMP | cytosol | 2.1.1.45 | WP_058233756.1 | -
DTMP kinase | ATP + DTMP ⇌ ADP + DTDP | cytosol | 2.7.4.9 | WP_084253112.1 | -
Nucleoside-diphosphate kinase (ATP:dTDP) | ATP + DTDP ⇌ ADP + DTTP | cytosol | 2.7.4.6 | WP_058235503.1 | -
Nucleoside triphosphate pyrophosphorylase (dttp) | DTTP + H2O → DTMP + H+ + Diphosphate | cytosol | 3.6.1.19 | WP_058235638.1 | -
Uridylate kinase (dUMP) | ATP + DUMP ⇌ ADP + DUDP | cytosol | 2.7.4.9 | WP_058233971.1 or WP_084253112.1 | -
Nucleoside-diphosphate kinase (ATP:dUDP) | ATP + DUDP ⇌ ADP + DUTP | cytosol | 2.7.4.6 | WP_058235503.1 | -
Nucleoside triphosphate pyrophosphorylase (dctp) | DCTP + H2O → DCMP + H+ + Diphosphate | cytosol | 3.6.1.65 | WP_058234098.1 or WP_058235230.1 or WP_058235638.1 | -
Nucleoside triphosphate pyrophosphorylase (ctp) | CTP + H2O → CMP + H+ + Diphosphate | cytosol | 3.6.1.8 | WP_058234098.1 or WP_058235230.1 or WP_058235638.1 | -
Ribonucleoside triphosphate reductase  CTP | CTP + Reduced thioredoxin → DCTP + H2O + Oxidized thioredoxin | cytosol | 1.17.4.2 | WP_058234509.1 | -
Deoxyadenosine deaminase | Deoxyadenosine + H+ + H2O → Deoxyinosine + Ammonium | cytosol | 3.5.4.4 | WP_084252982.1 | -
Deoxyuridine kinase (ATP:Deoxyuridine) | ATP + Deoxyuridine → ADP + DUMP + H+ | cytosol | 2.7.1.21 | WP_058234182.1 | -
GTP diphosphohydrolase | GTP + 2 H2O → GMP + 2 H+ + 2 Phosphate | cytosol | 3.6.1.5 | WP_084252640.1 | -
GTP amine hydrolysis (spontaneous) | GTP + H+ + H2O → Ammonium + XTP | cytosol | - | none (spontaneous) | -
Nucleoside triphosphate pyrophosphorylase (xtp) | H2O + XTP → H+ + Diphosphate + Xanthosine 5'-phosphate | cytosol | 3.6.1.66 | WP_084252741.1 | -
Nucleoside-diphosphate kinase (ATP:GDP) | ATP + GDP ⇌ ADP + GTP | cytosol | 2.7.4.6 | WP_058235503.1 | -
Nucleoside-diphosphate kinase (ATP:UDP) | ATP + UDP ⇌ ADP + UTP | cytosol | 2.7.4.6 | WP_058235503.1 | -
Nucleoside triphosphate pyrophosphorylase (utp) | H2O + UTP → H+ + Diphosphate + UMP | cytosol | 3.6.1.8 | WP_058235638.1 | -
Ribonucleoside triphosphate reductase  UTP | Reduced thioredoxin + UTP → DUTP + H2O + Oxidized thioredoxin | cytosol | 1.17.4.2 | WP_058234509.1 | -
Nicotinate-nucleotide adenylyltransferase | ATP + H+ + Nicotinate D-ribonucleotide ⇌ Deamino-NAD+ + Diphosphate | cytosol | 2.7.7.18 | WP_058235230.1 or WP_084252706.1 | -
5'-nucleotidase (UMP) | H2O + UMP → Phosphate + Uridine | periplasm | 3.1.3.5 | WP_058234937.1 | -
Nucleoside-triphosphatase (GTP) | GTP + H2O → GDP + H+ + Phosphate | cytosol | 3.6.5.6 | WP_058235739.1 | -
Nucleoside triphosphate pyrophosphorylase (gtp) | GTP + H2O → GMP + H+ + Diphosphate | cytosol | 3.6.1.8 | WP_058234098.1 or WP_058235638.1 | -
Nucleoside triphosphate pyrophosphorylase (atp) | ATP + H2O → AMP + H+ + Diphosphate | cytosol | 3.6.1.8 | WP_058235638.1 | -
Nucleoside triphosphate tripolyhydrolase | GTP + H2O → Guanosine + Inorganic triphosphate | cytosol | - | WP_058234155.1 | -
Ribonucleoside-diphosphate reductase (ADP) | ADP + Reduced thioredoxin → DADP + H2O + Oxidized thioredoxin | cytosol | 1.17.4.1 | WP_058233884.1 | -
Deoxyadenylate kinase | ATP + DAMP ⇌ ADP + DADP | cytosol | 2.7.4.3 | WP_058235956.1 | -
Nucleoside-diphosphate kinase (ATP:dADP) | ATP + DADP ⇌ ADP + DATP | cytosol | 2.7.4.6 | WP_058235503.1 | -
Nucleoside triphosphate pyrophosphorylase (datp) | DATP + H2O → DAMP + H+ + Diphosphate | cytosol | 3.6.1.19 | WP_058235638.1 | -
Ribonucleoside-diphosphate reductase (GDP) | GDP + Reduced thioredoxin → DGDP + H2O + Oxidized thioredoxin | cytosol | 1.17.4.1 | WP_058233884.1 or (WP_058234507.1 and WP_058235777.1) | -
Deoxyguanylate kinase (dGMP:ATP) | ATP + DGMP ⇌ ADP + DGDP | cytosol | 2.7.4.8 | WP_058233929.1 | -
Nucleoside-diphosphate kinase (ATP:dGDP) | ATP + DGDP ⇌ ADP + DGTP | cytosol | 2.7.4.6 | WP_058235503.1 | -
Nucleoside triphosphate pyrophosphorylase (dgtp) | DGTP + H2O → DGMP + H+ + Diphosphate | cytosol | 3.6.1.19 | WP_058234098.1 or WP_058235638.1 | -
Nucleoside triphosphate tripolyhydrolase | DGTP + H2O → Deoxyguanosine + Inorganic triphosphate | cytosol | 3.1.5.1 | WP_058234155.1 | -
Ribonucleoside-diphosphate reductase (UDP) | Reduced thioredoxin + UDP → DUDP + H2O + Oxidized thioredoxin | cytosol | 1.17.4.1 | WP_058233884.1 | -
Ribonucleoside triphosphate reductase  ATP | ATP + Reduced thioredoxin → DATP + H2O + Oxidized thioredoxin | cytosol | 1.17.4.2 | WP_058234509.1 | -
Ribonucleoside triphosphate reductase  GTP | GTP + Reduced thioredoxin → DGTP + H2O + Oxidized thioredoxin | cytosol | 1.17.4.2 | WP_058234509.1 | -
Thymidine kinase (ATP:thymidine) | ATP + Thymidine → ADP + DTMP + H+ | cytosol | 2.7.1.21 | WP_058234182.1 | -
Xanthosine hydrolase | H2O + Xanthosine → D-Ribose + Xanthine | cytosol | 3.2.2.1 | - | -